A KEGG organism pathway
Organism: Ursus americanus (American black bear) (Eukaryotes > Animals > Mammals > Carnivora)
Genes are placed on KEGG's reference pathway by orthology. The organism may not use every step.

Interactions and regulation (reference wiring, genes placed by orthology):
  Key: -> activation, -| inhibition, => induced expression, =| repressed expression, --- binding, -+- dissociation, ..> indirect effect, -/- lost interaction, ... state change.
  TLR3 -> TICAM1
  TICAM1 -> TRAF3
  TRAF3 -> the complex of TBK1 + IKBKE
  the complex of TBK1 + IKBKE -> IRF7; IRF3 (phosphorylation)
  IRF7 -> IRF7; the complex of IRF7 + IRF3 (indirect effect)
  IRF7 => LOC123781241 group (LOC123781241, LOC123781249, LOC123781251, LOC123781252, LOC123781255, LOC123781256, LOC123781260, LOC123781283, LOC123781329)
  the complex of IRF7 + IRF3 -> EP300/CREBBP
  EP300/CREBBP => IFNB1
  IRF3 -> IRF3 (indirect effect)
  IRF3 -> EP300/CREBBP
  IFNB1 group (IFNB1, LOC123781241, LOC123781249, LOC123781251, LOC123781252, LOC123781255, LOC123781256, LOC123781260, LOC123781283, LOC123781329) -> IFNAR1
  IFNAR1 -> JAK1; TYK2
  JAK1 -> the complex of STAT2 + STAT1
  the complex of STAT2 + STAT1 --- IRF9
  IRF9 => IRF7; EIF2AK2
  TYK2 -> the complex of STAT2 + STAT1
  FAS -> FADD
  FADD -> CASP8
  CASP8 -> BID
  BID -> BAX; BAK1
  BAK1 -> CYCS/123782054 [CYC]/123798082 [CYC] (indirect effect)
  CYCS/123782054 [CYC]/123798082 [CYC] -> BAX (indirect effect)
  CYCS/123782054 [CYC]/123798082 [CYC] -> CASP9
  CASP9 -> CASP3
  MAPK13 group (MAPK13, MAPK14, MAPK12, MAPK11) --- MAP2K6; MAPKAPK2
  MAPKAPK2 -| ZFP36 (phosphorylation)
  ZFP36 -> IL6; CSF2 (indirect effect)
  MAP2K6 --- MAPKAPK2
  MAPK13 group -> MAPKAPK2 (phosphorylation)
  TNFRSF1A -> TRADD
  TRADD -> TRAF2
  TRAF2 -> CHUK/IKBKB/IKBKG
  CHUK/IKBKB/IKBKG phosphorylates NFKBIA
  NFKB1/RELA -+- NFKBIA
  the complex of ATG14 + PIK3C3 + BECN1/BECN2 -> MAP1LC3B group (MAP1LC3B, MAP1LC3C, MAP1LC3A, 123790991 [MAP1LC])
  ATG3 -> MAP1LC3B group
  TP53 => CDKN1A
  CDKN1A -| CDK4/CDK6
  CDK4/CDK6 phosphorylates RB1
  RB1 -+- E2F1/E2F2/E2F3
  GNB1 group (GNB1, GNB2, GNB3, GNB4, GNB5, GNG2, GNG3, GNG4, GNG5, GNG7, GNG8, GNG10, GNG11, GNG14, GNG12, GNG13, GNGT1, GNGT2, 123787748 [GNG5], 123776695 [GNG10]) -> PIK3CG/PIK3R5/PIK3R6; HRAS/KRAS/NRAS
  HRAS/KRAS/NRAS -> RAF1
  RAF1 -> MAP2K1/MAP2K2 (phosphorylation)
  MAP2K1/MAP2K2 -> MAPK3/MAPK1 (phosphorylation)
  MAPK3/MAPK1 -> HIF1A; FOS/JUN (phosphorylation)
  HIF1A => VEGFA; 123787104 [CXCL1_2_3]/123789130 [CXCL1_2_3]/123789142 [CXCL1_2_3]; FGF2
  FOS/JUN => PDGFB; VEGFA; ANGPT2; 123787104 [CXCL1_2_3]/123789130 [CXCL1_2_3]/123789142 [CXCL1_2_3]; FGF2
  PIK3CG/PIK3R5/PIK3R6 -> PREX1 (indirect effect)
  PREX1 -> RAC1
  RAC1 -> MAPK10/MAPK9/MAPK8 (indirect effect)
  MAPK10/MAPK9/MAPK8 -> NFKB1/RELA
  NFKB1/RELA => IL6; CXCL8; 123787104 [CXCL1_2_3]/123789130 [CXCL1_2_3]/123789142 [CXCL1_2_3]; FGF2
  SYK -> HRAS/KRAS/NRAS; PIK3CD group (PIK3CD, PIK3CA, PIK3CB, PIK3R2, PIK3R3, PIK3R1); PLCG2
  PIK3CD group -> Phosphatidylinositol-3,4,5-trisphosphate
  Phosphatidylinositol-3,4,5-trisphosphate -> AKT2/AKT3/AKT1
  AKT2/AKT3/AKT1 -> MTOR (indirect effect)
  AKT2/AKT3/AKT1 -> CHUK/IKBKB/IKBKG (phosphorylation)
  NFKBIA -+- NFKB1/RELA
  PLCG2 -> D-myo-Inositol 1,4,5-trisphosphate; Diacylglycerol
  D-myo-Inositol 1,4,5-trisphosphate -> ITPR1/ITPR2/ITPR3
  ITPR1/ITPR2/ITPR3 -> Calcium cation
  Calcium cation -> CALM3 group (CALM3, CALM2, CALML6, CALM1, CALML4, CALML3, 123802291 [CALM])
  CALM3 group --- PPP3CC group (PPP3CC, PPP3CB, PPP3CA, PPP3R2, PPP3R1)
  PPP3CC group -> NFATC1 group (NFATC1, NFATC2, NFATC3, NFATC4) (dephosphorylation)
  NFATC1 group => RCAN1; 123787104 [CXCL1_2_3]/123789130 [CXCL1_2_3]/123789142 [CXCL1_2_3]; FGF2
  PLCG1 -> D-myo-Inositol 1,4,5-trisphosphate; Diacylglycerol
  MAP2K4/MAP2K7 -> MAPK10/MAPK9/MAPK8
  MAPK10/MAPK9/MAPK8 -> FOS/JUN (phosphorylation)
  IL6ST -> JAK2
  JAK2 -> STAT3
  GSK3B -| CTNNB1 (phosphorylation)
  CTNNB1 -> TCF7 group (TCF7, TCF7L1, TCF7L2, LEF1)
  TCF7 group => JUN; CREB1; CCND1; MYC

Genes:
  IRF7 (123775465): interferon regulatory factor 7 [K09447]
  HRAS (123775506): GTPase HRas isoform X1 [K02833]
  PREX1 (123775945): phosphatidylinositol 3,4,5-trisphosphate-dependent Rac exchanger 1 protein [K12365]
  MAPK13 (123776209): mitogen-activated protein kinase 13 [K04441; EC 2.7.11.24]
  MAPK14 (123776212): mitogen-activated protein kinase 14 isoform X1 [K04441; EC 2.7.11.24]
  BAX (123776228): apoptosis regulator BAX isoform X1 [K02159]
  IRF3 (123776252): interferon regulatory factor 3 isoform X1 [K05411]
  JAK2 (123776417): tyrosine-protein kinase JAK2 isoform X1 [K04447; EC 2.7.10.2]
  SYK (123776440): tyrosine-protein kinase SYK isoform X1 [K05855; EC 2.7.10.2]
  MAP1LC3B (123776674): microtubule-associated proteins 1A/1B light chain 3B [K10435]
  123776695: guanine nucleotide-binding protein G(I)/G(S)/G(O) subunit gamma-10 [K04545]
  GNB2 (123777259): guanine nucleotide-binding protein G(I)/G(S)/G(T) subunit beta-2 [K04537]
  PPP3CC (123777460): serine/threonine-protein phosphatase 2B catalytic subunit gamma isoform isoform X1 [K04348; EC 3.1.3.16]
  MAP2K7 (123777544): dual specificity mitogen-activated protein kinase kinase 7 isoform X1 [K04431; EC 2.7.12.2]
  TYK2 (123777576): non-receptor tyrosine-protein kinase TYK2 isoform X1 [K11219; EC 2.7.10.2]
  ICAM1 (123777616): intercellular adhesion molecule 1 [K06490]
  GNG14 (123777697): putative guanine nucleotide-binding protein G(I)/G(S)/G(O) subunit gamma-14 [K04347]
  CASP9 (123777792): caspase-9 isoform X1 [K04399; EC 3.4.22.62]
  BID (123778036): BH3-interacting domain death agonist isoform X1 [K04726]
  RELA (123778302): transcription factor p65 [K04735]
  CCND1 (123778441): G1/S-specific cyclin-D1 [K04503]
  FADD (123778464): FAS-associated death domain protein [K02373]
  CALM3 (123778741): calmodulin-3 [K02183]
  GNG8 (123778756): guanine nucleotide-binding protein G(I)/G(S)/G(O) subunit gamma-8 [K04544]
  C3 (123779001): complement C3 [K03990]
  PIK3CD (123779078): phosphatidylinositol 4,5-bisphosphate 3-kinase catalytic subunit delta isoform isoform X1 [K00922; EC 2.7.1.153]
  MTOR (123779112): LOW QUALITY PROTEIN: serine/threonine-protein kinase mTOR [K07203; EC 2.7.11.1]
  TRAF3 (123779266): TNF receptor-associated factor 3 [K03174]
  CDKN1A (123779575): cyclin-dependent kinase inhibitor 1 [K06625]
  UBB (123779762): polyubiquitin-B [K08770]
  UBA52 (123779925): ubiquitin-60S ribosomal protein L40 [K02927]
  PIK3R2 (123779926): phosphatidylinositol 3-kinase regulatory subunit beta [K02649]
  123780012: C-C chemokine receptor type 5 [K04180]
  LOC123780036 (123780036): C-C chemokine receptor type 3 [K04178]
  123780046: C-C chemokine receptor type 1 [K04176]
  UBC (123780227): polyubiquitin-C [K08770]
  123780238: H-2 class I histocompatibility antigen, Q10 alpha chain-like [K06751]
  IKBKB (123780295): inhibitor of nuclear factor kappa-B kinase subunit beta isoform X1 [K07209; EC 2.7.11.10]
  PDGFB (123780665): platelet-derived growth factor subunit B isoform X1 [K17386]
  EP300 (123780918): histone acetyltransferase p300 isoform X1 [K04498; EC 2.3.1.48]
  PPP3R2 (123781022): calcineurin subunit B type 2 [K06268]
  IFNB1 (123781031): interferon beta [K05415]
  LOC123781241 (123781241): interferon alpha [K05414]
  LOC123781249 (123781249): interferon alpha [K05414]
  LOC123781251 (123781251): interferon alpha [K05414]
  LOC123781252 (123781252): interferon alpha [K05414]
  LOC123781255 (123781255): interferon alpha [K05414]
  LOC123781256 (123781256): interferon alpha [K05414]
  LOC123781260 (123781260): interferon alpha [K05414]
  LOC123781283 (123781283): interferon alpha [K05414]
  LOC123781329 (123781329): interferon alpha [K05414]
  TNFRSF1A (123781572): tumor necrosis factor receptor superfamily member 1A [K03158]
  GNB3 (123781583): guanine nucleotide-binding protein G(I)/G(S)/G(T) subunit beta-3 [K07825]
  CLEC2B (123781688): C-type lectin domain family 2 member B isoform X1 [K10071]
  STAT3 (123781851): signal transducer and activator of transcription 3 isoform X1 [K04692]
  BECN1 (123781873): beclin-1 isoform X1 [K08334]
  123782054: cytochrome c [K08738]
  E2F2 (123782351): transcription factor E2F2 [K09389]
  PPP3CB (123782828): serine/threonine-protein phosphatase 2B catalytic subunit beta isoform isoform X1 [K04348; EC 3.1.3.16]
  GNG4 (123783123): guanine nucleotide-binding protein G(I)/G(S)/G(O) subunit gamma-4 [K04541]
  CREBBP (123783593): CREB-binding protein isoform X1 [K04498; EC 2.3.1.48]
  GNG13 (123783660): guanine nucleotide-binding protein G(I)/G(S)/G(O) subunit gamma-13 [K04547]
  GSK3B (123784023): glycogen synthase kinase-3 beta isoform X1 [K03083; EC 2.7.11.26]
  CD200R1 (123784061): LOW QUALITY PROTEIN: cell surface glycoprotein CD200 receptor 1 [K21668]
  123784062: cell surface glycoprotein CD200 receptor [K21668]
  ATG3 (123784066): ubiquitin-like-conjugating enzyme ATG3 [K08343]
  AKT2 (123784096): RAC-beta serine/threonine-protein kinase isoform X1 [K04456; EC 2.7.11.1]
  IFNAR1 (123784206): interferon alpha/beta receptor 1 isoform X1 [K05130]
  RCAN1 (123784222): calcipressin-1 isoform X1 [K17901]
  ZFP36 (123784274): mRNA decay activator protein ZFP36 [K15308]
  123784295: cell surface glycoprotein CD200 receptor [K21668]
  TLR3 (123784495): toll-like receptor 3 [K05401]
  CASP3 (123784520): caspase-3 [K02187; EC 3.4.22.56]
  MAPK3 (123784602): mitogen-activated protein kinase 3 [K04371; EC 2.7.11.24]
  123785045: class I histocompatibility antigen, Gogo-OKO alpha chain-like [K06751]
  IKBKE (123785662): inhibitor of nuclear factor kappa-B kinase subunit epsilon isoform X1 [K07211; EC 2.7.11.10]
  MAPKAPK2 (123785786): MAP kinase-activated protein kinase 2 [K04443; EC 2.7.11.1]
  CALM2 (123785908): calmodulin-2 [K02183]
  RPS27A (123785937): ubiquitin-40S ribosomal protein S27a [K02977]
  PPP3R1 (123786008): calcineurin subunit B type 1 isoform X1 [K06268]
  PIK3CA (123786407): phosphatidylinositol 4,5-bisphosphate 3-kinase catalytic subunit alpha isoform [K00922; EC 2.7.1.153]
  GNB4 (123786411): guanine nucleotide-binding protein subunit beta-4 [K04538]
  LYN (123786722): tyrosine-protein kinase Lyn isoform X1 [K05854; EC 2.7.10.2]
  123787104: C-X-C motif chemokine 1/2/3 [K05505]
  TBK1 (123787173): serine/threonine-protein kinase TBK1 isoform X1 [K05410; EC 2.7.11.10]
  CDK4 (123787201): cyclin-dependent kinase 4 [K02089; EC 2.7.11.22]
  STAT2 (123787247): signal transducer and activator of transcription 2 isoform X1 [K11221]
  PIK3C3 (123787345): phosphatidylinositol 3-kinase catalytic subunit type 3 isoform X1 [K00914; EC 2.7.1.137]
  NFATC1 (123787495): nuclear factor of activated T-cells, cytoplasmic 1 isoform X1 [K04446]
  123787748: guanine nucleotide-binding protein G(I)/G(S)/G(O) subunit gamma-5-like [K04542]
  MAPK10 (123788054): mitogen-activated protein kinase 10 isoform X1 [K04440; EC 2.7.11.24]
  PIK3CB (123788422): phosphatidylinositol 4,5-bisphosphate 3-kinase catalytic subunit beta isoform isoform X1 [K00922; EC 2.7.1.153]
  IL6 (123788681): interleukin-6 [K05405]
  PPP3CA (123788880): serine/threonine-protein phosphatase 2B catalytic subunit alpha isoform isoform X1 [K04348; EC 3.1.3.16]
  NFKB1 (123788912): nuclear factor NF-kappa-B p105 subunit isoform X1 [K02580]
  CXCL8 (123789115): interleukin-8 [K10030]
  123789130: C-X-C motif chemokine 1/2/3 [K05505]
  123789142: C-X-C motif chemokine 1/2/3 [K05505]
  CYCS (123789159): cytochrome c [K08738]
  GNG11 (123789281): guanine nucleotide-binding protein G(I)/G(S)/G(O) subunit gamma-11 [K04546]
  GNGT1 (123789282): guanine nucleotide-binding protein G(T) subunit gamma-T1 [K04548]
  CDK6 (123789288): cyclin-dependent kinase 6 [K02091; EC 2.7.11.22]
  PIK3CG (123789397): phosphatidylinositol 4,5-bisphosphate 3-kinase catalytic subunit gamma isoform [K21289; EC 2.7.1.153]
  GNG3 (123789819): guanine nucleotide-binding protein G(I)/G(S)/G(O) subunit gamma-3 [K04540]
  IL6ST (123790182): interleukin-6 receptor subunit beta [K05060]
  TCF7 (123790349): transcription factor 7 isoform X1 [K02620]
  MAPK9 (123790496): mitogen-activated protein kinase 9 isoform X1 [K04440; EC 2.7.11.24]
  CSF2 (123790540): granulocyte-macrophage colony-stimulating factor [K05427]
  ITPR3 (123790908): inositol 1,4,5-trisphosphate receptor type 3 [K04960]
  BAK1 (123790912): bcl-2 homologous antagonist/killer [K14021]
  123790991: microtubule-associated proteins 1A/1B light chain 3C-like [K10435]
  BECN2 (123790998): beclin-2 [K08334]
  123791023: patr class I histocompatibility antigen, A-2 alpha chain-like [K06751]
  123791025: LOW QUALITY PROTEIN: class I histocompatibility antigen, Gogo-B*0103 alpha chain-like [K06751]
  123791026: DLA class I histocompatibility antigen, A9/A9 alpha chain-like isoform X1 [K06751]
  123791029: DLA class I histocompatibility antigen, A9/A9 alpha chain-like [K06751]
  E2F3 (123791040): LOW QUALITY PROTEIN: transcription factor E2F3 [K06620]
  MAP1LC3C (123791286): microtubule-associated proteins 1A/1B light chain 3C-like [K10435]
  PLCG2 (123791349): 1-phosphatidylinositol 4,5-bisphosphate phosphodiesterase gamma-2 isoform X1 [K05859; EC 3.1.4.11]
  AKT3 (123791373): RAC-gamma serine/threonine-protein kinase isoform X1 [K04456; EC 2.7.11.1]
  IKBKG (123791737): NF-kappa-B essential modulator-like [K07210]
  RB1 (123791847): retinoblastoma-associated protein [K06618]
  MAP2K4 (123792071): dual specificity mitogen-activated protein kinase kinase 4 isoform X1 [K04430; EC 2.7.12.2]
  PIK3R5 (123792093): phosphoinositide 3-kinase regulatory subunit 5 isoform X1 [K21290]
  PIK3R6 (123792094): phosphoinositide 3-kinase regulatory subunit 6 isoform X1 [K21290]
  TP53 (123792132): cellular tumor antigen p53 [K04451]
  CCR8 (123792786): C-C chemokine receptor type 8 [K04183]
  CCR4 (123792792): C-C chemokine receptor type 4 [K04179]
  CTNNB1 (123792803): catenin beta-1 [K02105]
  FGF2 (123793143): LOW QUALITY PROTEIN: fibroblast growth factor 2 [K18497]
  LEF1 (123793375): lymphoid enhancer-binding factor 1 isoform X1 [K04492]
  123793445: HLA class I histocompatibility antigen, B alpha chain-like [K06751]
  AKT1 (123793473): RAC-alpha serine/threonine-protein kinase isoform X1 [K04456; EC 2.7.11.1]
  PIK3R3 (123793748): phosphatidylinositol 3-kinase regulatory subunit gamma isoform X1 [K02649]
  NFKBIA (123793902): NF-kappa-B inhibitor alpha [K04734]
  GNG7 (123793984): guanine nucleotide-binding protein G(I)/G(S)/G(O) subunit gamma-7 [K04543]
  123794160: uncharacterized protein LOC123794160 [K06751]
  NRAS (123795037): GTPase NRas [K07828]
  GNG5 (123795269): guanine nucleotide-binding protein G(I)/G(S)/G(O) subunit gamma-5 [K04542]
  GNG12 (123795327): guanine nucleotide-binding protein G(I)/G(S)/G(O) subunit gamma-12 [K04347]
  JAK1 (123795350): tyrosine-protein kinase JAK1 [K11217; EC 2.7.10.2]
  JUN (123795376): transcription factor AP-1 [K04448]
  FAS (123795545): tumor necrosis factor receptor superfamily member 6 [K04390]
  MAPK1 (123795639): mitogen-activated protein kinase 1 [K04371; EC 2.7.11.24]
  123795660: ubiquitin-large subunit ribosomal protein L40e [K02927]
  NFATC4 (123795735): nuclear factor of activated T-cells, cytoplasmic 4 isoform X1 [K17334]
  IRF9 (123795756): LOW QUALITY PROTEIN: interferon regulatory factor 9 [K04693]
  CHUK (123795860): LOW QUALITY PROTEIN: inhibitor of nuclear factor kappa-B kinase subunit alpha [K04467; EC 2.7.11.10]
  TCF7L2 (123795969): transcription factor 7-like 2 isoform X1 [K04491]
  CALML6 (123796079): calmodulin-like protein 6 [K02183]
  GNB1 (123796116): guanine nucleotide-binding protein G(I)/G(S)/G(T) subunit beta-1 [K04536]
  TRAF2 (123796334): TNF receptor-associated factor 2 isoform X1 [K03173; EC 2.3.2.27]
  TICAM1 (123796797): TIR domain-containing adapter molecule 1 [K05842]
  MAP2K2 (123796818): dual specificity mitogen-activated protein kinase kinase 2 [K04369; EC 2.7.12.2]
  SRC (123796968): proto-oncogene tyrosine-protein kinase Src [K05704; EC 2.7.10.2]
  PLCG1 (123796994): 1-phosphatidylinositol 4,5-bisphosphate phosphodiesterase gamma-1 isoform X1 [K01116; EC 3.1.4.11]
  VEGFA (123796996): vascular endothelial growth factor A [K05448]
  123798082: cytochrome c [K08738]
  STAT1 (123798145): signal transducer and activator of transcription 1-alpha/beta isoform X1 [K11220]
  CASP8 (123798200): caspase-8 isoform X1 [K04398; EC 3.4.22.61]
  MAP1LC3A (123798215): microtubule-associated proteins 1A/1B light chain 3A [K10435]
  123798227: LOW QUALITY PROTEIN: polyubiquitin-like [K08770]
  CREB1 (123798247): cyclic AMP-responsive element-binding protein 1 isoform X1 [K05870]
  E2F1 (123798360): transcription factor E2F1 [K17454]
  HCK (123798585): tyrosine-protein kinase HCK isoform X1 [K08893; EC 2.7.10.2]
  CALM1 (123798898): calmodulin-1 [K02183]
  FOS (123798968): proto-oncogene c-Fos [K04379]
  ITPR1 (123799165): inositol 1,4,5-trisphosphate receptor type 1 isoform X1 [K04958]
  NFATC2 (123799385): nuclear factor of activated T-cells, cytoplasmic 2 isoform X1 [K17332]
  TCF7L1 (123799645): LOW QUALITY PROTEIN: transcription factor 7-like 1 [K04490]
  EIF2AK2 (123799832): interferon-induced, double-stranded RNA-activated protein kinase [K16195; EC 2.7.11.1]
  PIK3R1 (123800228): phosphatidylinositol 3-kinase regulatory subunit alpha isoform X1 [K02649]
  MAPK8 (123800287): mitogen-activated protein kinase 8 isoform X1 [K04440; EC 2.7.11.24]
  HIF1A (123800588): hypoxia-inducible factor 1-alpha isoform X1 [K08268]
  GNG2 (123800611): guanine nucleotide-binding protein G(I)/G(S)/G(O) subunit gamma-2 [K07826]
  ATG14 (123800612): beclin 1-associated autophagy-related key regulator [K17889]
  CALML4 (123800842): calmodulin-like protein 4 isoform X1 [K02183]
  MAP2K1 (123800861): dual specificity mitogen-activated protein kinase kinase 1 isoform X1 [K04368; EC 2.7.12.2]
  ANGPT2 (123800895): angiopoietin-2 isoform X1 [K05466]
  PTGS2 (123801412): prostaglandin G/H synthase 2 [K11987; EC 1.14.99.1]
  ITPR2 (123801684): inositol 1,4,5-trisphosphate receptor type 2 [K04959]
  KRAS (123801699): GTPase KRas isoform X1 [K07827]
  GNB5 (123801797): guanine nucleotide-binding protein subunit beta-5 isoform X1 [K04539]
  MYC (123801908): myc proto-oncogene protein [K04377]
  RAF1 (123802053): RAF proto-oncogene serine/threonine-protein kinase isoform X1 [K04366; EC 2.7.11.1]
  CD86 (123802090): T-lymphocyte activation antigen CD86 isoform X1 [K05413]
  123802291: calmodulin-like [K02183]
  CALML3 (123802321): calmodulin-like protein 3 [K02183]
  RAC1 (123802589): ras-related C3 botulinum toxin substrate 1 [K04392]
  GNGT2 (123802847): guanine nucleotide-binding protein G(I)/G(S)/G(O) subunit gamma-T2 [K04549]
  MAP2K6 (123803240): dual specificity mitogen-activated protein kinase kinase 6 isoform X1 [K04433; EC 2.7.12.2]
  IFNGR1 (123803346): interferon gamma receptor 1 [K05132]
  GNG10 (123803383): guanine nucleotide-binding protein G(I)/G(S)/G(O) subunit gamma-10 [K04545]
  NFATC3 (123803502): nuclear factor of activated T-cells, cytoplasmic 3 isoform X1 [K17333]
  TRADD (123803514): tumor necrosis factor receptor type 1-associated DEATH domain protein isoform X1 [K03171]
  MAPK12 (123803776): mitogen-activated protein kinase 12 [K04441; EC 2.7.11.24]
  MAPK11 (123803793): mitogen-activated protein kinase 11 [K04441; EC 2.7.11.24]

Compounds on the reference map, across all species:
Calcium cation; Diacylglycerol; Phosphatidylethanolamine; D-myo-Inositol 1,4,5-trisphosphate; Phosphatidylinositol-3,4,5-trisphosphate

This pathway is Kaposi sarcoma-associated herpesvirus infection - Ursus americanus (American black bear).
KEGG pathway uar05167
Class: Human Diseases > Infectious disease: viral

Kaposi sarcoma-associated herpesvirus (KSHV), also known as human herpesvirus 8 (HHV-8), is the most recently identified human tumor virus, and is associated with the pathogenesis of Kaposi's sarcoma (KS), primary effusion lymphoma (PEL), and Multicentric Castleman's disease (MCD). Like all other herpesviruses, KSHV displays two modes of life cycle, latency and lytic replication, which are characterized by the patterns of viral gene expression. Genes expressed in latency (LANA, v-cyclin, v-FLIP, Kaposins A, B and C and viral miRNAs) are mainly thought to facilitate the establishment of life long latency in its host and survival against the host innate, and adaptive immune surveillance mechanisms. Among the viral proteins shown to be expressed during lytic replication are potent signaling molecules such as vGPCR, vIL6, vIRFs, vCCLs, K1 and K15, which have been implicated experimentally in the angiogenic and inflammatory phenotype observed in KS lesions. Several of these latent viral and lytic proteins are known to transform host cells, linking KSHV with the development of severe human malignancies.

Diseases:
  Kaposi sarcoma (H00041)

Related pathways:
  MAPK signaling pathway; NF-kappa B signaling pathway; Cell cycle; p53 signaling pathway; Autophagy - animal; Endocytosis; PI3K-Akt signaling pathway; Apoptosis; Wnt signaling pathway; Complement and coagulation cascades; Toll-like receptor signaling pathway; JAK-STAT signaling pathway; Natural killer cell mediated cytotoxicity; TNF signaling pathway
